Lipoprotein biosynthesis (diacylglyceryl transfer) in Paludibaculum fermentans

Class: Protein modification. Proteins placed by automatic annotation (unreviewed entries).

Member: phosphatidylglycerol--prolipoprotein diacylglyceryl transferase (EC 2.5.1.145). Genes: lgt (IRI77_19575, A0A7S7NK06)
  L-cysteinyl-[prolipoprotein] + a 1,2-diacyl-sn-glycero-3-phospho-(1'-sn-glycerol) = an S-1,2-diacyl-sn-glyceryl-L-cysteinyl-[prolipoprotein] + sn-glycerol 1-phosphate + H(+) [RHEA:56712]
